A KEGG organism pathway
Organism: Vreelandella neptunia ATCC BAA-805 (Prokaryotes > Bacteria > other Gammaproteobacteria > Vreelandella)
Derived from the reference map by orthology, which does not show that the pathway is active here.

Genes
- nth (SR894_11115): endonuclease III [K10773; EC 3.2.2.-, 4.2.99.18]
- ung (SR894_09290): uracil-DNA glycosylase [K03648; EC 3.2.2.27]
- mutY (SR894_17080): A/G-specific adenine glycosylase [K03575; EC 3.2.2.31]
- mutM (SR894_01990): bifunctional DNA-formamidopyrimidine glycosylase/DNA-(apurinic or apyrimidinic site) lyase [K10563; EC 3.2.2.23, 4.2.99.18]
- nei (SR894_10495): endonuclease VIII [K05522; EC 3.2.2.-, 4.2.99.18]
- SR894_22180: DNA-3-methyladenine glycosylase 2 family protein [K01247; EC 3.2.2.21]
- SR894_18195: DNA-3-methyladenine glycosylase I [K01246; EC 3.2.2.20]
- xthA (SR894_07810): exodeoxyribonuclease III [K01142; EC 3.1.11.2]
- SR894_22270: exodeoxyribonuclease III [K01142; EC 3.1.11.2]
- nfo (SR894_08320): deoxyribonuclease IV [K01151; EC 3.1.21.2]
- polA (SR894_16465): DNA polymerase I [K02335; EC 2.7.7.7]
- SR894_01855: DHHA1 domain-containing protein [K07462; EC 3.1.-.-]
- ligA (SR894_03205): NAD-dependent DNA ligase LigA [K01972; EC 6.5.1.2]
- ligB (SR894_22835): NAD-dependent DNA ligase LigB [K01972; EC 6.5.1.2]

The pathway described above: Base excision repair - Vreelandella neptunia ATCC BAA-805
KEGG pathway hnp03410
Class: Genetic Information Processing > Replication and repair
